Organism: Vitis vinifera. PlantSEED functional roles with their genes and reactions; genes were assigned by protein similarity to curated Arabidopsis enzymes.

Glutathione reductase (EC 1.8.1.7)
  genes: GSVIVT01000729001
  NADP + 2 GSH <=> NADPH + H+ + Oxidized glutathione
Ferredoxin-NADP(+) reductase (EC 1.18.1.2)
  genes: GSVIVT01009925001, GSVIVT01018772001, GSVIVT01021650001
  NADP + H+ + 2 Reduced-ferredoxins <=> NADPH + 2 Oxidized-ferredoxins
Thioredoxin reductase (EC 1.8.1.9)
  genes: GSVIVT01033256001, GSVIVT01026443001
  NADP + Red-Thioredoxin <=> NADPH + H+ + Ox-Thioredoxin

PlantSEED subsystem: Reductants.
Class: Energy; Other
MetaCyc pathways covered: photosynthesis light reactions; glutathione-peroxide redox reactions; thioredoxin pathway